# Serratia rubidaea SY163

Carbohydrate-active enzymes of this genome, by CAZy family (locus or protein name [GenBank protein]).
Taxonomy ID: 61652
Lineage: cellular organisms; Bacteria; Pseudomonadati; Pseudomonadota; Gammaproteobacteria; Enterobacterales; Yersiniaceae; Serratia
Glycoside Hydrolases (GH) in 40 proteins; GlycosylTransferases (GT) in 43 proteins; Carbohydrate Esterases (CE) in 3 proteins; Auxiliary Activitys (AA) in 3 proteins; Carbohydrate-Binding Modules (CBM) in 8 proteins

GH1
  SRSY163_34690 [BFW26707.1]
  SRSY163_04740 (AscB) [BFW23712.1]
  SRSY163_28430 (BglA) [BFW26081.1]
  SRSY163_28470 [BFW26085.1]
GH2
  SRSY163_08760 (LacZ) [BFW24114.1]
GH3
  SRSY163_17890 (NagZ) [BFW25027.1]
  SRSY163_12870 (BglX) [BFW24525.1]
GH4
  SRSY163_21860 [BFW25424.1]
  SRSY163_42370 [BFW27475.1]
  SRSY163_06040 (MelA) [BFW23842.1]
GH8
  SRSY163_01060 (BcsZ) [BFW23344.1]
GH13
  SRSY163_03890 (TreC) [BFW23627.1]
  SRSY163_21880 [BFW25426.1]
GH18
  SRSY163_11500 [BFW24388.1]
GH20
  SRSY163_03920 [BFW23630.1]
  SRSY163_11590 [BFW24397.1]
GH23
  SRSY163_39110 [BFW27149.1]
  SRSY163_38470 [BFW27085.1]
  SRSY163_33040 (MltF) [BFW26542.1]
  SRSY163_05770 (SltY) [BFW23815.1]
  SRSY163_19070 [BFW25145.1]
  SRSY163_36630 (MltC) [BFW26901.1]
GH23+CBM50+CBM50
  SRSY163_08210 (MltD) (fragment) [BFW24059.1]
GH24
  SRSY163_07880 [BFW24026.1]
  SRSY163_10730 [BFW24311.1]
GH31
  SRSY163_32640 [BFW26502.1]
GH32
  SRSY163_38970 [BFW27135.1]
  SRSY163_18540 (CscA) [BFW25092.1]
GH36
  SRSY163_25230 [BFW25761.1]
GH43
  SRSY163_36330 [BFW26871.1]
GH43+CBM91
  SRSY163_32570 [BFW26495.1]
GH73
  SRSY163_26840 (FlgJ) [BFW25922.1]
GH77
  SRSY163_42890 (MalQ) [BFW27527.1]
GH102
  SRSY163_34440 (MltA) [BFW26682.1]
GH103
  SRSY163_24430 [BFW25681.1]
  SRSY163_07510 (MltB) [BFW23989.1]
GH186
  SRSY163_17360 [BFW24974.1]
GHnc
  SRSY163_15010 [BFW24739.1]
  SRSY163_37430 [BFW26981.1]
GT1
  SRSY163_01890 [BFW23427.1]
  SRSY163_02700 [BFW23508.1]
GT2
  SRSY163_44190 [BFW27657.1]
  SRSY163_44270 [BFW27665.1]
  SRSY163_26260 [BFW25864.1]
  SRSY163_15000 [BFW24738.1]
  SRSY163_08080 (fragment) [BFW24046.1]
  SRSY163_08720 [BFW24110.1]
  SRSY163_17370 (MdoH) [BFW24975.1]
  SRSY163_14960 [BFW24734.1]
  SRSY163_14900 [BFW24728.1]
  SRSY163_19280 (ArnC) [BFW25166.1]
  SRSY163_25770 (WaaH) [BFW25815.1]
  SRSY163_14970 [BFW24735.1]
  SRSY163_26240 [BFW25862.1]
  SRSY163_01040 (BcsA) [BFW23342.1]
GT4
  SRSY163_26250 [BFW25863.1]
  SRSY163_44230 [BFW27661.1]
  SRSY163_15090 [BFW24747.1]
  SRSY163_01910 [BFW23429.1]
  SRSY163_44240 [BFW27662.1]
  SRSY163_01900 [BFW23428.1]
  SRSY163_44170 [BFW27655.1]
GT9
  SRSY163_44250 [BFW27663.1]
  SRSY163_44160 (RfaC) [BFW27654.1]
  SRSY163_44220 (RfaQ) [BFW27660.1]
  SRSY163_44150 (RfaF) [BFW27653.1]
GT19
  SRSY163_34110 (LpxB) [BFW26649.1]
GT20
  SRSY163_05030 (fragment) [BFW23741.1]
GT26
  SRSY163_01280 (WecG) [BFW23366.1]
GT28
  SRSY163_06740 (MurG) [BFW23912.1]
GT30
  SRSY163_44260 (WaaA) [BFW27664.1]
GT35
  SRSY163_42900 (MalP) [BFW27528.1]
GT51
  SRSY163_40000 (MtgA) [BFW27238.1]
  SRSY163_35850 (MrcB) [BFW26823.1]
  SRSY163_42690 (MrcA) [BFW27507.1]
GT56
  SRSY163_01260 [BFW23364.1]
GT81
  SRSY163_21200 [BFW25358.1]
GT83
  SRSY163_19310 (ArnT) [BFW25169.1]
GT119
  SRSY163_06730 (FtsW) [BFW23911.1]
  SRSY163_11260 (MrdB) [BFW24364.1]
GT120
  SRSY163_01270 (WzyE) [BFW23365.1]
GT121
  SRSY163_44180 [BFW27656.1]
CE4
  SRSY163_16710 (PuuE) [BFW24909.1]
CE9
  SRSY163_11530 (NagA) [BFW24391.1]
CE11
  SRSY163_06800 (LpxC) [BFW23918.1]
AA10
  SRSY163_31600 [BFW26398.1]
  SRSY163_22190 [BFW25457.1]
  SRSY163_22820 [BFW25520.1]
CBM34+GH13
  SRSY163_09290 (MalZ) [BFW24167.1]
CBM50
  SRSY163_24620 (MepM) [BFW25700.1]
  SRSY163_26050 (KbP) [BFW25843.1]
  SRSY163_07480 (NlpD) [BFW23986.1]
  SRSY163_35100 (ActS) [BFW26748.1]
CBM50+CBM50
  SRSY163_02890 (AmiB) [BFW23527.1]